Organism: Aspergillus sclerotialis. Proteins placed by automatic annotation (unreviewed entries).

Member: tRNA 4-demethylwyosine synthase (AdoMet-dependent) (EC 4.1.3.44). Genes: PHISCL_03704 (A0A3A3A1C3)
  N(1)-methylguanosine(37) in tRNA(Phe) + pyruvate + S-adenosyl-L-methionine = 4-demethylwyosine(37) in tRNA(Phe) + 5'-deoxyadenosine + L-methionine + CO2 + H2O [RHEA:36347]
Member: tRNA(Phe) [7-(3-amino-3-carboxypropyl)wyosine(37)-O]-methyltransferase (EC 2.1.1.290); tRNA(Phe) {7-[3-amino-3-(methoxycarbonyl)propyl]wyosine(37)-N}-methoxycarbonyltransferase (EC 2.3.1.231). Genes: PHISCL_06801 (A0A3A2ZNC9)
  7-[(3S)-3-amino-3-carboxypropyl]wyosine(37) in tRNA(Phe) + S-adenosyl-L-methionine = 7-[(3S)-(3-amino-3-methoxycarbonyl)propyl]wyosine(37) in tRNA(Phe) + S-adenosyl-L-homocysteine [RHEA:36903]
  7-[(3S)-(3-amino-3-methoxycarbonyl)propyl]wyosine(37) in tRNA(Phe) + S-adenosyl-L-methionine + CO2 = wybutosine(37) in tRNA(Phe) + S-adenosyl-L-homocysteine + 2 H(+) [RHEA:37119]

Pathway: wybutosine-tRNA(Phe) biosynthesis (trna modification) in Aspergillus sclerotialis.
